Siroheme biosynthesis in Sphingobacterium gobiense

Class: Porphyrin-containing compound metabolism. Proteins placed by automatic annotation (unreviewed entries).

Sub-pathway: sirohydrochlorin from precorrin-2
Step 1 of 1: precorrin-2 dehydrogenase (EC 1.3.1.76). Genes: C5749_03365 (A0A2S9JSQ6)
  precorrin-2 + NAD(+) = sirohydrochlorin + NADH + 2 H(+) [RHEA:15613]
